KBase model GCF_000019485.1: Riboflavin metabolism
Organism: Picosynechococcus sp. PCC 7002
9 reactions and 7 genes.
The model file names no subsystems; reactions are grouped by the subsystem or pathway that their identifiers have in BiGG, VMH, KEGG or MetaCyc, so a group may be only a fragment of its pathway.

reaction | equation | compartment | EC | gene rule | PMID
D-ribulose 5-phosphate formate-lyase (L-3,4-dihydroxybutan-2-one 4-phosphate-forming) | D-Ribulose5-phosphate -> Formate + H+ + 3-4-dihydroxy-2-butanone4-phosphate | cytosol | 4.1.99.12 | SYNPCC7002_RS09735 and SYNPCC7002_RS02115 | -
5-amino-6-(D-ribitylamino)uracil butanedionetransferase | 4--1-D-Ribitylamino-5-aminouracil + 3-4-dihydroxy-2-butanone4-phosphate <-> 2 H2O + Phosphate + H+ + 6-7-Dimethyl-8--1-D-ribityllumazine | cytosol | 2.5.1.78 | SYNPCC7002_RS00675 | -
6,7-Dimethyl-8-(1-D-ribityl)lumazine:6,7-dimethyl-8-(1-D-ribityl)lumazine 2,3-butanediyltransferase | H+ + 2 6-7-Dimethyl-8--1-D-ribityllumazine -> Riboflavin + 4--1-D-Ribitylamino-5-aminouracil | cytosol | 2.5.1.9 | SYNPCC7002_RS11225 | -
ATP:riboflavin 5'-phosphotransferase | ATP + Riboflavin <-> ADP + FMN + H+ | cytosol | 2.7.1.26 | SYNPCC7002_RS11885 | -
ATP:FMN adenylyltransferase | ATP + FMN -> PPi + FAD | cytosol | 2.7.7.2 | SYNPCC7002_RS11885 | -
GTP 7,8-8,9-dihydrolase (diphosphate-forming) | 3 H2O + GTP -> PPi + Formate + 3 H+ + 2,5-Diamino-6-(5'-phosphoribosylamino)-4-pyrimidineone | cytosol | 3.5.4.25 | SYNPCC7002_RS09735 and SYNPCC7002_RS02115 | -
2,5-Diamino-6-hydroxy-4-(5-phosphoribosylamino)-pyrimidine 2-aminohydrolase | H2O + H+ + 2,5-Diamino-6-(5'-phosphoribosylamino)-4-pyrimidineone -> NH3 + 5-Amino-6--5-phosphoribosylaminouracil | cytosol | 3.5.4.26 | SYNPCC7002_RS07335 and SYNPCC7002_RS02465 | -
5-amino-6-(5-phosphoribitylamino)uracil:NADP+ 1'-oxidoreductase | NADP + 5-Amino-6--5-phosphoribitylaminouracil <-> NADPH + H+ + 5-Amino-6--5-phosphoribosylaminouracil | cytosol | 1.1.1.193 | SYNPCC7002_RS07335 and SYNPCC7002_RS02465 | -
pyrimidine phosphatase | H2O + 5-Amino-6--5-phosphoribitylaminouracil -> Phosphate + 4--1-D-Ribitylamino-5-aminouracil | cytosol | 3.1.3.-, 3.1.3.104 | - | -